Path2Models BMID000000141163: Reactions with no subsystem
Organism: Serratia plymuthica (strain AS9)
21 reactions and 57 genes.

1. succinate:acceptor oxidoreductase, EC 1.3.99.1
   AH2 + fumarate(2-) <=> succinate(2-) + an oxidized electron acceptor  (intracellular)
   Genes: frdD or frdC or SERAS9_RS01845 or frdA or sdhC or sdhD or sdhA or SERAS9_RS06270

2. R02508, EC 2.5.1.48
   H(+) + succinate(2-) + cystathionine <=> L-cysteine zwitterion + O-succinyl-L-homoserinate(1-)  (intracellular)
   Genes: metB

3. O3-acetyl-L-serine:thiosulfate 2-amino-2-carboxyethyltransferase (reducing, L-cysteine-forming), EC 2.5.1.47, 2.5.1.49, 4.2.99.8
   H(+) + thioredoxin + trioxidosulfanidosulfate(1-) + O-acetyl-L-serine zwitterion <=> thioredoxin disulfide + acetate + L-cysteine zwitterion + HSO(3)(-)  (intracellular)
   Genes: SERAS9_RS05210 or cysK or cysM

4. citrate oxaloacetate-lyase (forming acetate from the pro-S carboxymethyl group of citrate), EC 4.1.3.6
   citrate <=> acetate + oxaloacetate  (intracellular)
   Genes: citF or citE or citD or SERAS9_RS06250

5. methanol:hydrogen-peroxide oxidoreductase, EC 1.11.1.21, 1.11.1.6, 1.11.1.7
   2 H2O + formaldehyde <=> methanol + hydrogen peroxide  (intracellular)
   Genes: katA or katG

6. R07462, EC 2.7.7.73
   C15814 <=> C15815  (intracellular)
   Genes: SERAS9_RS01270

7. R07465
   2-iminoacetate + C15815 + L-tyrosine zwitterion <=> 4-methyl-5-(2-phosphonatooxyethyl)thiazole(2-)  (intracellular)
   Genes: SERAS9_RS01260

8. R07464
   4-methyl-5-(2-phosphonatooxyethyl)thiazole(2-) <=> C15815 + 1-deoxy-D-xylulose 5-phosphate(2-) + L-tyrosine zwitterion  (intracellular)
   Genes: SERAS9_RS01260 or thiH

9. Cystathionine L-homocysteine-lyase (deaminating), EC 4.4.1.8
   H2O + cystathionine <=> homocysteine zwitterion + NH4(+) + pyruvate  (intracellular)
   Genes: SERAS9_RS11145 or SERAS9_RS14405 or metC or metC

10. 2-Acetolactate pyruvate-lyase (carboxylating), EC 2.2.1.6
   pyruvate + 2-Hydroxyethyl-ThPP <=> H(+) + 2-acetyllactate + Thiamine diphosphate  (intracellular)
   Genes: ilvN or ilvB or ilvI or ilvN or SERAS9_RS17420 or alsS or SERAS9_RS20795 or ilvM or ilvG

11. pyruvate:NAD+ 2-oxidoreductase (CoA-acetylating), EC 1.2.1.-, 1.2.1.51, 1.2.4.1, 1.8.1.4, 2.3.1.12
   CoA + pyruvate + NAD(+) <=> NADH(2-) + CO(2) + acetyl-CoA(4-)  (intracellular)
   Genes: pflB or SERAS9_RS12140 or aceE or lpdA or SERAS9_RS16465 or SERAS9_RS16470 or SERAS9_RS16475 or lpdA or aceF or aceE or SERAS9_RS24365

12. Acetyl-CoA:carbon-dioxide ligase (ADP-forming), EC 6.4.1.2
   acetyl-CoA(4-) + Carboxybiotin-carboxyl-carrier protein <=> malonyl-CoA(5-) + Holo-[carboxylase]  (intracellular)
   Genes: accD or accA or accB or accC

13. biotin-carboxyl-carrier-protein:carbon-dioxide ligase (ADP-forming), EC 6.3.4.14
   ATP + bicarbonate + Holo-[carboxylase] <=> Carboxybiotin-carboxyl-carrier protein + ADP + phosphate  (intracellular)
   Genes: accC or accD or accA or accB

14. 2-Oxoglutarate dehydrogenase complex, EC 1.2.1.52, 1.2.4.2, 1.8.1.4, 2.3.1.61
   CoA + 2-oxoglutarate + NAD(+) <=> NADH(2-) + CO(2) + succinyl-CoA(5-)  (intracellular)
   Genes: sucA or odhB or lpdA or lpdA or SERAS9_RS24365

15. 2-oxoglutarate:[dihydrolipoyllysine-residue succinyltransferase]-lipoyllysine 2-oxidoreductase (decarboxylating, acceptor-succinylating), EC 1.2.4.2
   2 H(+) + 2-oxoglutarate + Enzyme N6-(lipoyl)lysine <=> CO(2) + [Dihydrolipoyllysine-residue succinyltransferase] S-succinyldihydrolipoyllysine  (intracellular)
   Genes: sucA or odhB or lpdA or lpdA or SERAS9_RS24365

16. R09094
   H(+) + formate <=> CO(2) + H2  (intracellular)
   Genes: fdnG or fdxH or fdoI or fdhF

17. RXN-13158.c, EC 1.1.1.85
   NAD(+) + (2R,3S)-3-isopropylmalate(2-) <=> NADH(2-) + CO(2) + 4-methyl-2-oxopentanoate  (intracellular)
   Genes: leuB

18. L-Histidinol:NAD+ oxidoreductase, EC 1.1.1.23
   3 H(+) + 2 NADH(2-) + L-histidine zwitterion <=> L-histidinol(1+) + H2O + 2 NAD(+)  (intracellular)
   Genes: hisD or hisD

19. citrate hydroxymutase, EC 4.2.1.3
   isocitrate(3-) <=> citrate  (intracellular)
   Genes: acnA or acnB

20. 3-isopropylmalate dehydratase, EC 4.2.1.33
   (2S)-2-isopropylmalate(2-) <=> (2R,3S)-3-isopropylmalate(2-)  (intracellular)
   Genes: leuC or leuD

21. BIOMASS_REACTION
   glycine + L-tyrosine zwitterion + L-aspartate(1-) + L-lysinium(1+) + L-threonine zwitterion + L-isoleucine zwitterion + L-leucine zwitterion + L-valine zwitterion + L-argininium(1+) + L-asparagine zwitterion + glutamate(1-) + L-glutamine zwitterion + L-proline + L-histidine zwitterion + L-alanine zwitterion + L-serine + L-cysteine zwitterion + L-methionine zwitterion + L-phenylalanine + L-tryptophan zwitterion + AMP + GMP(3-) + CMP + UMP(2-) + dAMP + dGMP(2-) + dCMP(2-) + dTMP + glycogen + ATP => ADP + phosphate + biomass  (biomass)